Pyridoxal phosphate biosynthesis in Jonquetella anthropi DSM 22815

Genome GCF_000237805.1 (Synergistota); 2 of 8 orthologous groups present.

- PdxB, 4-phosphoerythronate dehydrogenase (COG1052; EC 1.1.1.290): JONANDRAFT_RS02020 (WP_008522582.1, 317 aa)
- dxs, Deoxyxylulose-5-phosphate synthase (COG1154; EC 2.2.1.7): JONANDRAFT_RS03545 (WP_008522805.1, 610 aa)
Not found in this genome: pdxA (COG1995), pdxJ (COG0854), pdxK (COG2240), pdxH (COG0259), SNZ1 (COG0214), SNZ2 (COG0311)
